Organism: Gemmata obscuriglobus. Proteins placed by automatic annotation (unreviewed entries).

Sub-pathway: FMN from riboflavin (ATP route)
Step 1 of 1: riboflavin kinase (EC 2.7.1.26); FAD synthase (EC 2.7.7.2). Genes: C1280_33975 (A0A2Z3H406)
  riboflavin + ATP = FMN + ADP + H(+) [RHEA:14357]
  FMN + ATP + H(+) = FAD + diphosphate [RHEA:17237]

Pathway: FMN biosynthesis (cofactor biosynthesis) in Gemmata obscuriglobus.
